Pathway: Mucin type O-glycan biosynthesis - Phaenicophaeus curvirostris (chestnut-breasted malkoha)
KEGG pathway pcur00512
Organism: Phaenicophaeus curvirostris (chestnut-breasted malkoha) (Eukaryotes > Animals > Birds > other Neoaves)
The steps and any description are KEGG's general ones. This genome's genes are matched to them by orthology.
Only part of this genome's gene assignments is listed here.
Class: Metabolism > Glycan biosynthesis and metabolism

[O-glycan biosynthesis, mucin type core (module M00056, partly present)]
(1) [Protein]-L-serine + UDP-N-acetyl-D-galactosamine => Tn antigen. Reaction R05907.
(2) Tn antigen => Thomsen-Friedenreich antigen. UDP-D-galactose + Tn antigen <=> UDP + Thomsen-Friedenreich antigen (R05908, EC 2.4.1.122). Catalysed by glycoprotein-N-acetylgalactosamine 3-beta-galactosyltransferase: C1GALT1 (138722002).
(3) Thomsen-Friedenreich antigen => (Gal)1 (GalNAc)1 (GlcNAc)1 (Ser/Thr)1. UDP-N-acetyl-D-glucosamine + Thomsen-Friedenreich antigen <=> UDP + G00025 (R05912, EC 2.4.1.102). Catalysed by beta-1,3-galactosyl-O-glycosyl-glycoprotein beta-1,6-N-acetylglucosaminyltransferase: GCNT1 (138733551); beta-1,6-N-acetylglucosaminyltransferase 4: GCNT4 (138733676).
(4) From the product of step 1: Tn antigen => (GalNAc)1 (GlcNAc)1 (Ser/Thr)1. Reaction R05909.
(5) (GalNAc)1 (GlcNAc)1 (Ser/Thr)1 => (GalNAc)1 (GlcNAc)2 (Ser/Thr)1. Reaction R05915.
(6) From the product of step 1: Tn antigen => (GalNAc)1 (GlcNAc)1 (Ser/Thr)1. UDP-N-acetyl-D-glucosamine + Tn antigen <=> UDP + G00031 (R05910, EC 2.4.1.102). Catalysed by beta-1,3-galactosyl-O-glycosyl-glycoprotein beta-1,6-N-acetylglucosaminyltransferase: GCNT1.

[Further reactions]
- Thomsen-Friedenreich antigen => Sialyl T antigen. CMP-N-acetylneuraminate + Thomsen-Friedenreich antigen <=> CMP + Sialyl T antigen (R05913, EC 2.4.3.4). Catalysed by beta-galactoside alpha-2,3-sialyltransferase (sialyltransferase 4B): ST3GAL2 (138726729).
- Sialyl T antigen => (Gal)1 (GalNAc)1 (Neu5Ac)2 (Ser/Thr)1. CMP-N-acetylneuraminate + Sialyl T antigen <=> CMP + G00027 (R05914, EC 2.4.3.7). Catalysed by N-acetylgalactosaminide alpha-2,6-sialyltransferase (sialyltransferase 7D): ST6GALNAC4 (138729252).
- (GalNAc)1 (GlcNAc)1 (Ser/Thr)1 => (Gal)1 (GalNAc)1 (GlcNAc)1 (Ser/Thr)1. UDP-D-galactose + G00031 <=> UDP + G00032 (R07628, EC 2.4.1.-). Catalysed by beta-1,4-galactosyltransferase 5: B4GALT5 (138728555).
